Organism: Blastococcus saxobsidens. Proteins placed by automatic annotation (unreviewed entries).

Sub-pathway: L-homoserine from L-aspartate
Step 1 of 3: aspartate kinase (EC 2.7.2.4). Genes: BKA19_3989 (A0A4Q7YBH9)
  L-aspartate + ATP = 4-phospho-L-aspartate + ADP [RHEA:23776]
Step 2 of 3: aspartate-semialdehyde dehydrogenase (EC 1.2.1.11). Genes: asd (BKA19_3990, A0A4Q7YDA2)
  L-aspartate 4-semialdehyde + phosphate + NADP(+) = 4-phospho-L-aspartate + NADPH + H(+) [RHEA:24284]
Step 3 of 3: homoserine dehydrogenase (EC 1.1.1.3). Genes: BKA19_2585 (A0A4V2G2F4)
  L-homoserine + NAD(+) = L-aspartate 4-semialdehyde + NADH + H(+) [RHEA:15757]
  L-homoserine + NADP(+) = L-aspartate 4-semialdehyde + NADPH + H(+) [RHEA:15761]

Sub-pathway: L-methionine from L-homocysteine (MetH route)
Step 1 of 1: methionine synthase (EC 2.1.1.13). Genes: BKA19_1400 (A0A4Q7Y4D8)
  (6S)-5-methyl-5,6,7,8-tetrahydrofolate + L-homocysteine = (6S)-5,6,7,8-tetrahydrofolate + L-methionine [RHEA:11172]

Sub-pathway: O-acetyl-L-homoserine from L-homoserine
Step 1 of 1: homoserine O-acetyltransferase (EC 2.3.1.31). Genes: metXA (BKA19_3342, A0A4Q7Y9C1)
  L-homoserine + acetyl-CoA = O-acetyl-L-homoserine + CoA [RHEA:13701]

Pathway: L-methionine biosynthesis via de novo pathway (amino-acid biosynthesis) in Blastococcus saxobsidens.
